Organism: Bacillus thuringiensis. Proteins placed by automatic annotation (unreviewed entries).

Sub-pathway: (R,R)-butane-2,3-diol from pyruvate
Step 2 of 3: acetolactate decarboxylase (EC 4.1.1.5). Genes: CAB88_04025 (A0A0K0Q897)
  (2S)-2-acetolactate + H(+) = (R)-acetoin + CO2 [RHEA:21580]

Pathway: (R,R)-butane-2,3-diol biosynthesis (polyol metabolism) in Bacillus thuringiensis.
